# Glutathione metabolism - Lucilia sericata (common green bottle fly)
KEGG pathway lsq00480
Organism: Lucilia sericata (common green bottle fly) (Eukaryotes > Animals > Insects > Diptera)
Projected from a reference pathway through KEGG orthologs, so not all of it need apply to this organism.
Class: Metabolism > Metabolism of other amino acids

Glutathione biosynthesis, glutamate => glutathione (module M00118, complete in this genome):
Step 1: L-Glutamate => gamma-L-Glutamyl-L-cysteine. ATP + L-Glutamate + L-Cysteine <=> ADP + Orthophosphate + gamma-L-Glutamyl-L-cysteine (R00894, EC 6.3.2.2). Catalysed by glutamate---cysteine ligase catalytic subunit: Gclc (119608475), 119616071; glutamate---cysteine ligase regulatory subunit: Gclm (119609847).
Step 2: gamma-L-Glutamyl-L-cysteine => Glutathione. ATP + gamma-L-Glutamyl-L-cysteine + Glycine <=> ADP + Orthophosphate + Glutathione (R00497, EC 6.3.2.3). Catalysed by glutathione synthase: 119604832.

Further reactions:
gamma-L-Glutamyl-L-cysteine => L-Cysteine + 5-Oxoproline. gamma-L-Glutamyl-L-cysteine <=> 5-Oxoproline + L-Cysteine (R02743, EC 4.3.2.9). Catalysed by gamma-glutamylcyclotransferase: 119606493, 119606502.
5-Oxoproline => L-Glutamate. ATP + 5-Oxoproline + 2 H2O <=> ADP + Orthophosphate + L-Glutamate (R00251, EC 3.5.2.9). Catalysed by 5-oxoprolinase (ATP-hydrolysing): 119600078.
Glutathione => Glutathione disulfide. Hydrogen peroxide + 2 Glutathione <=> Glutathione disulfide + 2 H2O (R00274, EC 1.11.1.9). Catalysed by glutathione peroxidase: Gtpx (119604851).
Glutathione => Cys-Gly + L-Glutamate. Glutathione + H2O <=> Cys-Gly + L-Glutamate (R00494, EC 3.4.19.13). Catalysed by gamma-glutamyltranspeptidase / glutathione hydrolase / leukotriene-C4 hydrolase: 119603711, 119603712, 119605854.
Cys-Gly => Glycine + L-Cysteine. Cys-Gly + H2O <=> L-Cysteine + Glycine (R00899, EC 3.4.11.1, 3.4.11.2). Catalysed by leucyl aminopeptidase: Dip-B (119605421); aminopeptidase N: 119603770, 119603773, superdeath (119608939), 119611372; cytosol aminopeptidase: 119600777, 119604827, 119604831.
Glutathione + L-Amino acid => (5-L-Glutamyl)-L-amino acid + Cys-Gly. Glutathione + L-Amino acid <=> Cys-Gly + (5-L-Glutamyl)-L-amino acid (R01262, EC 2.3.2.2). Catalysed by gamma-glutamyltranspeptidase / glutathione hydrolase / leukotriene-C4 hydrolase: 119603711, 119603712, 119605854.
(5-L-Glutamyl)-L-amino acid <=> 5-Oxoproline + L-Amino acid (R03749, EC 4.3.2.9). Catalysed by gamma-glutamylcyclotransferase: 119606493, 119606502.
RX + Glutathione => R-S-Glutathione. RX + Glutathione <=> Halide + R-S-Glutathione (R03522, EC 2.5.1.18). Catalysed by glutathione S-transferase: GstT4 (119599923), GstO1 (119600743), 119601018, 119603118, GstD11 (119603657), 119603660, 119603661, 119603663, GstT1 (119605052), 119605119, 119605120, GstE13 (119606034), GstE12 (119607712), 119611522, 119611600, 119611688, 119611747, 119611773, 119612370, 119612372, GstE14 (119615722); prostaglandin-H2 D-isomerase / glutathione transferase: GstS1 (119604473), 119604482.
R-S-Glutathione => R-S-Cysteinylglycine + L-Glutamate. R-S-Glutathione + H2O <=> R-S-Cysteinylglycine + L-Glutamate (R03916, EC 2.3.2.2). Catalysed by gamma-glutamyltranspeptidase / glutathione hydrolase / leukotriene-C4 hydrolase: 119603711, 119603712, 119605854.
R-S-Cysteinylglycine => S-Substituted L-cysteine + Glycine. R-S-Cysteinylglycine + H2O <=> S-Substituted L-cysteine + Glycine (R04951, EC 3.4.11.1, 3.4.11.2). Catalysed by leucyl aminopeptidase: Dip-B; aminopeptidase N: 119603770, 119603773, superdeath, 119611372; cytosol aminopeptidase: 119600777, 119604827, 119604831.
Glutathione <=> Cys-Gly + 5-Oxoproline (R11861, EC 4.3.2.7). Catalysed by glutathione-specific gamma-glutamylcyclotransferase: 119601705, 119616542.
Glutathione => Glutathione disulfide. 2 Glutathione + ROOH <=> Glutathione disulfide + H2O + ROH (R12578, EC 1.11.1.27). Catalysed by peroxiredoxin 6: Prx6a (119616325).
Spermidine => Spermine. S-Adenosylmethioninamine + Spermidine <=> 5'-Methylthioadenosine + Spermine (R02869, EC 2.5.1.22). Catalysed by spermine synthase: Sms (119608366).
Tryparedoxin => Tryparedoxin disulfide. 2'-Deoxyribonucleoside diphosphate + Tryparedoxin disulfide + H2O <=> Ribonucleoside diphosphate + Tryparedoxin (R08363, EC 1.17.4.1). Catalysed by ribonucleoside-diphosphate reductase subunit M1: RnrL (119613187); ribonucleoside-diphosphate reductase subunit M2: RnrS (119610679).
Trypanothione => Trypanothione disulfide. 2'-Deoxyribonucleoside diphosphate + Trypanothione disulfide + H2O <=> Ribonucleoside diphosphate + Trypanothione (R08364, EC 1.17.4.1). Catalysed by ribonucleoside-diphosphate reductase subunit M1: RnrL; ribonucleoside-diphosphate reductase subunit M2: RnrS.
NADP+ => NADPH. Isocitrate + NADP+ <=> 2-Oxoglutarate + CO2 + NADPH + H+ (R00267, EC 1.1.1.42). Catalysed by isocitrate dehydrogenase: Idh (119602834).
NADP+ => NADPH. 6-Phospho-D-gluconate + NADP+ <=> D-Ribulose 5-phosphate + CO2 + NADPH + H+ (R01528, EC 1.1.1.44). Catalysed by 6-phosphogluconate dehydrogenase: Pgd (119616421).
NADP+ => NADPH. beta-D-Glucose 6-phosphate + NADP+ <=> D-Glucono-1,5-lactone 6-phosphate + NADPH + H+ (R02736, EC 1.1.1.363, 1.1.1.49). Catalysed by glucose-6-phosphate 1-dehydrogenase: Zw (119606419).
L-Ornithine => Putrescine. L-Ornithine <=> Putrescine + CO2 (R00670, EC 4.1.1.17). Catalysed by ornithine decarboxylase: 119616115.
Putrescine => Spermidine. S-Adenosylmethioninamine + Putrescine <=> 5'-Methylthioadenosine + Spermidine (R01920, EC 2.5.1.16). Catalysed by spermidine synthase: SpdS (119601239).
Cadaverine => Aminopropylcadaverine. S-Adenosylmethioninamine + Cadaverine <=> 5'-Methylthioadenosine + Aminopropylcadaverine (R08359, EC 2.5.1.16). Catalysed by spermidine synthase: SpdS.

Modules complete in this genome:
Glutathione biosynthesis, glutamate => glutathione (M00118)
